Isoleucine, leucine, valine biosynthesis in Pelodictyon luteolum DSM 273

Genome GCF_000012485.1 (Chlorobiota); 9 of 11 orthologous groups present.

- IlvB, Acetolactate synthase large subunit (COG0028; EC 2.2.1.6): PLUT_RS03180 (WP_041463761.1, 573 aa)
- IlvH, Acetolactate synthase small subunit (COG0440; EC 2.2.1.6): PLUT_RS03150 (WP_011357363.1, 158 aa)
- IlvC, Ketol-acid reductoisomerase (COG0059; EC 1.1.1.86): PLUT_RS03145 (WP_011357362.1, 330 aa)
- IlvD, Dihydroxyacid dehydratase (COG0129; EC 4.2.1.9): PLUT_RS03185 (WP_011357367.1, 565 aa)
- LeuA, Isopropylmalate synthase (COG0119; EC 2.3.3.13): PLUT_RS00745 (WP_011356904.1, 560 aa), PLUT_RS03120 (WP_011357357.1, 536 aa), PLUT_RS03135 (WP_011357360.1, 522 aa), PLUT_RS07900 (WP_011358255.1, 385 aa)
- LeuC, 3-isopropylmalate dehydratase large subunit (COG0065; EC 4.2.1.33): PLUT_RS03130 (WP_011357359.1, 431 aa)
- LeuD, 3-isopropylmalate dehydratase small subunit (COG0066; EC 4.2.1.33): PLUT_RS03125 (WP_011357358.1, 190 aa)
- IlvE, Branched-chain amino acid aminotransferase (COG0115; EC 2.6.1.42): PLUT_RS08285 (WP_011358327.1, 303 aa), PLUT_RS08695 (WP_011358409.1, 615 aa)
- AspB, Alanine aminotransferase (COG0436; EC 2.6.1.2): PLUT_RS05770 (WP_011357840.1, 411 aa), PLUT_RS06200 (WP_041463842.1, 402 aa), PLUT_RS07015 (WP_011358084.1, 385 aa)
Not found in this genome: IlvA (COG1171), TyrB (COG1448)
